A KEGG organism pathway
Organism: Fusobacterium necrophorum subsp. funduliforme (Prokaryotes > Bacteria > Fusobacteriota > Fusobacterium)
Genes are placed on KEGG's reference pathway by orthology. The organism may not use every step.

## Genes
- rpoB (BSQ88_00600): DNA-directed RNA polymerase subunit beta [K03043; EC 2.7.7.6]
- rpoC (BSQ88_00605): DNA-directed RNA polymerase subunit beta' [K03046; EC 2.7.7.6]
- BSQ88_09780: DNA-directed RNA polymerase subunit alpha [K03040; EC 2.7.7.6]
- rpoZ (BSQ88_00620): DNA-directed RNA polymerase subunit omega [K03060; EC 2.7.7.6]
- BSQ88_03015: hypothetical protein [K03048]

Name of this pathway: RNA polymerase - Fusobacterium necrophorum subsp. funduliforme
KEGG pathway fnf03020
Class: Genetic Information Processing > Transcription
